# Cell cycle organisation > mitosis and meiosis > sister chromatid separation > spindle assembly checkpoint machinery

Organism: Triticum dicoccoides
Source: MapMan bin assignment (PLAZA 5.0)

Cell cycle organisation > mitosis and meiosis > sister chromatid separation > spindle assembly checkpoint machinery > mitotic checkpoint kinase (BUB1) (2):
TRIDC2BG033900 LOC119354802

Cell cycle organisation > mitosis and meiosis > sister chromatid separation > spindle assembly checkpoint machinery > checkpoint protein (BUB3) (5):
LOC119291209, LOC119311889, TRIDC2BG028100, LOC119303218, LOC119284926

Cell cycle organisation > mitosis and meiosis > sister chromatid separation > spindle assembly checkpoint machinery > checkpoint protein (MAD1) (2):
TRIDC3AG055430, TRIDC3BG061950

Cell cycle organisation > mitosis and meiosis > sister chromatid separation > spindle assembly checkpoint machinery > checkpoint protein (MAD2) (2):
- LOC119355526 (mitotic spindle checkpoint protein MAD2)
- LOC119364682 (mitotic spindle checkpoint protein MAD2-like)

Cell cycle organisation > mitosis and meiosis > sister chromatid separation > spindle assembly checkpoint machinery > checkpoint protein (MAD3/BUBR1) (4):
TRIDC6AG024050, LOC119300900, LOC119326225, LOC119308413

Cell cycle organisation > mitosis and meiosis > sister chromatid separation > spindle assembly checkpoint machinery > mitotic checkpoint kinase (MPS1) (2):
- LOC119294773 (serine/threonine-protein kinase MPS1-like)
- TRIDC4AG042350

Cell cycle organisation > mitosis and meiosis > sister chromatid separation > spindle assembly checkpoint machinery > checkpoint protein (TANMEI) (4):
TRIDC3AG049660, TRIDC3BG055900, TRIDC4AG062460, TRIDC7AG007410

Identifier: 13.3.4.5
Parent bin: Cell cycle organisation > mitosis and meiosis > sister chromatid separation
Child terms with annotated genes: Cell cycle organisation > mitosis and meiosis > sister chromatid separation > spindle assembly checkpoint machinery > mitotic checkpoint kinase (BUB1) (2); Cell cycle organisation > mitosis and meiosis > sister chromatid separation > spindle assembly checkpoint machinery > checkpoint protein (BUB3) (5); Cell cycle organisation > mitosis and meiosis > sister chromatid separation > spindle assembly checkpoint machinery > checkpoint protein (MAD1) (2); Cell cycle organisation > mitosis and meiosis > sister chromatid separation > spindle assembly checkpoint machinery > checkpoint protein (MAD2) (2); Cell cycle organisation > mitosis and meiosis > sister chromatid separation > spindle assembly checkpoint machinery > checkpoint protein (MAD3/BUBR1) (4); Cell cycle organisation > mitosis and meiosis > sister chromatid separation > spindle assembly checkpoint machinery > mitotic checkpoint kinase (MPS1) (2); Cell cycle organisation > mitosis and meiosis > sister chromatid separation > spindle assembly checkpoint machinery > checkpoint protein (TANMEI) (4)
